Organism: Streptococcus ovuberis. Proteins placed by automatic annotation (unreviewed entries).

Sub-pathway: glutathione from L-cysteine and L-glutamate
Step 1 of 2: glutamate--cysteine ligase (EC 6.3.2.2); glutathione synthase (EC 6.3.2.3). Genes: gshAB (HF992_05830, A0A7X6MZS2)
  L-cysteine + L-glutamate + ATP = gamma-L-glutamyl-L-cysteine + ADP + phosphate + H(+) [RHEA:13285]
  gamma-L-glutamyl-L-cysteine + glycine + ATP = glutathione + ADP + phosphate + H(+) [RHEA:13557]

Pathway: glutathione biosynthesis (sulfur metabolism) in Streptococcus ovuberis.
